L-leucine biosynthesis in Alternaria burnsii

Class: Amino-acid biosynthesis. Proteins placed by automatic annotation (unreviewed entries).

Sub-pathway: L-leucine from 3-methyl-2-oxobutanoate
Step 2 of 4: 3-isopropylmalate dehydratase (EC 4.2.1.33). Genes: GT037_000414 (A0A8H7BH40)
  (2R,3S)-3-isopropylmalate = (2S)-2-isopropylmalate [RHEA:32287]
Step 3 of 4: 3-isopropylmalate dehydrogenase (EC 1.1.1.85). Genes: GT037_001044 (A0A8H7BIB8)
  (2R,3S)-3-isopropylmalate + NAD(+) = 4-methyl-2-oxopentanoate + CO2 + NADH [RHEA:32271]
